# methadone pharmacodynamics pathway

Organism: Rattus rattus
Source: Rat Genome Database Pathway Ontology annotations
Evidence codes: ISO sequence orthology

The pathway of methadone-target interaction and of the biochemical or physiological responses to drug. Methadone binds the mu-opioid receptor of sensory neurons triggering downstream cascades that activate potassium channels while inactivating calcium channels. Genetic variations can cause differences in the response of the organism to the drug.

Genes annotated directly: ISO from SMPDB (25):
Atp1b4, Cacna2d2, Slc6a4, Atp1b1, Drd1, Grin2a, Kcnip2, Atp1b3, Atp1b2, Cacna1a, Cacnb1, Pcsk2, Chrnb2, Grin1, Atp1a3, Scn10a, Oprm1, Scn1b, Pomc, Fxyd2, Atp1a1, Htr1a, Adra1a, Grin3a, Chrna4

Identifier: PW:0001941
Parent terms: is a methadone drug pathway
